Nucleotide Metabolism in Geodermatophilus obscurus DSM 43160
Subsystem of EMBL GEMs Geodermatophilus obscurus DSM 43160, a genome-scale metabolic model of Geodermatophilus obscurus DSM 43160. It holds 3 reactions and 3 genes.
The model file names no subsystems; reactions are grouped by the subsystem or pathway that their identifiers have in BiGG, VMH, KEGG or MetaCyc, so a group may be only a fragment of its pathway.

1. Adenylate kinase (Inorganic triphosphate) (ADK2), EC 2.7.4.3
   AMP + Inorganic triphosphate ⇌ ADP + Diphosphate  (cytosol)
   Genes: WP_012950461.1

2. CTP synthase  NH3 (CTPS1), EC 6.3.4.2
   ATP + Ammonium + UTP → ADP + CTP + 2 H+ + Phosphate  (cytosol)
   Genes: WP_012949041.1

3. 5-Methylcytosine aminohydrolase (MCSNAH), EC 3.5.4.1
   H+ + H2O + 5-Methylcytosine ⇌ Ammonium + Thymine  (cytosol)
   Genes: WP_041241781.1

Genes: WP_012950461.1, WP_012949041.1, WP_041241781.1